MapMan bin: Coenzyme metabolism > molybdenum cofactor biosynthesis > molybdopterin biosynthesis > sulphurylase (CNX5)
Species: Chenopodium quinoa
Database: MapMan bin assignment (MapMan store resource 546)
Identifier: 7.1.2.1
Parent bin: Coenzyme metabolism > molybdenum cofactor biosynthesis > molybdopterin biosynthesis

Genes assigned to this bin (2):
- aur62020381-ra
- aur62015838-ra
